Organism: Pectinatus brassicae. Proteins placed by automatic annotation (unreviewed entries).

Other members. Genes: efp (HNR32_001131, A0A840UK14)

Pathway: polypeptide chain elongation (protein biosynthesis) in Pectinatus brassicae.
